Organism: Glycine max
Source: MapMan bin assignment (MapMan store resource 533)

Genes assigned to this bin (4):
LOC100819189 LOC100816571 MAN1 glyma.13g101200

MapMan bin: Protein modification > glycosylation > N-linked glycosylation > complex N-glycan maturation > class-I alpha-mannosidase I
Identifier: 18.1.1.6.3
Parent bin: Protein modification > glycosylation > N-linked glycosylation > complex N-glycan maturation
